Tyrosine, Tryptophan, and Phenylalanine Metabolism in Xanthomonas phaseoli pv. manihotis str. CIO151
Subsystem of Xam_rpfCGH_CSM_DEGs_workspace (davidoctaviobotero/Xpm_metabolic_model), a genome-scale metabolic model of Xanthomonas phaseoli pv. manihotis str. CIO151. It holds 14 reactions and 22 genes.
The model file names no subsystems; reactions are grouped by the subsystem or pathway that their identifiers have in BiGG, VMH, KEGG or MetaCyc, so a group may be only a fragment of its pathway.

1. Amidase (AMID2), EC 3.5.1.11, 3.5.1.4
   H2O + 2 Phenylacetamide C8H9NO <-> Ammonium + Phenylacetic acid  (cytosol)
   Genes: 1185660.4.peg.2410 or 1185660.4.peg.1978

2. Amidase (AMID3), EC 3.5.1.4
   H2O + Indole 3 acetamide C10H10N2O -> Ammonium + Indole 3 acetate C10H8NO2  (cytosol)
   Genes: 1185660.4.peg.1978 or 1185660.4.peg.2410

3. Chorismate synthase (CHORS), EC 4.2.3.5
   5-O-(1-Carboxyvinyl)-3-phosphoshikimate -> Phosphate + Chorismate  (cytosol)
   Genes: 1185660.4.peg.2632

4. Anthranilate synthase (ANS), EC 4.1.3.27
   Chorismate + L-Glutamine -> H+ + L-Glutamate + Pyruvate + Anthranilate  (cytosol)
   Genes: (1185660.4.peg.449 and 1185660.4.peg.452) or 1185660.4.peg.1153

5. Phenylalanine transaminase (PHETA1), EC 2.6.1.1, 2.6.1.5, 2.6.1.57
   2-Oxoglutarate + L-Phenylalanine <-> L-Glutamate + Phenylpyruvate  (cytosol)
   Genes: (1185660.4.peg.1874 and unknown gene) or (1185660.4.peg.1488 or 1185660.4.peg.3251) or 1185660.4.peg.117

6. Chorismate mutase (CHORM), EC 5.4.99.5
   Chorismate -> Prephenate  (cytosol)
   Genes: 1185660.4.peg.3719

7. Prephenate dehydratase (PPNDH), EC 4.2.1.51, 4.2.1.91
   H+ + Prephenate -> H2O + CO2 + Phenylpyruvate  (cytosol)
   Genes: 1185660.4.peg.1510

8. 3-deoxy-D-arabino-heptulosonate 7-phosphate synthetase (DDPA), EC 2.5.1.54
   H2O + Phosphoenolpyruvate + D-Erythrose 4-phosphate -> Phosphate + 2-Dehydro-3-deoxy-D-arabino-heptonate 7-phosphate  (cytosol)
   Genes: 1185660.4.peg.1030 and 1185660.4.peg.524 and unknown gene

9. 3-dehydroquinate synthase (DHQS), EC 4.2.3.4
   2-Dehydro-3-deoxy-D-arabino-heptonate 7-phosphate -> Phosphate + 3-Dehydroquinate  (cytosol)
   Genes: 1185660.4.peg.2743

10. 3-dehydroquinate dehydratase, irreversible (DHQTi), EC 4.2.1.10
   3-Dehydroquinate -> H2O + 3-Dehydroshikimate  (cytosol)
   Genes: 1185660.4.peg.514 or 1185660.4.peg.4039

11. Shikimate dehydrogenase (SHK3Dr), EC 1.1.1.25, 1.1.1.282
   H+ + NADPH + 3-Dehydroshikimate <-> NADP+ + Shikimate  (cytosol)
   Genes: 1185660.4.peg.4204

12. Shikimate kinase (SHKK), EC 2.7.1.71
   ATP C10H12N5O13P3 + Shikimate -> H+ + ADP C10H12N5O10P2 + Shikimate 5-phosphate  (cytosol)
   Genes: unknown gene

13. Indole-3-glycerol-phosphate synthase (IGPS), EC 4.1.1.48
   H+ + 1-(2-Carboxyphenylamino)-1-deoxy-D-ribulose 5-phosphate -> H2O + CO2 + C'-(3-Indolyl)-glycerol 3-phosphate  (cytosol)
   Genes: 1185660.4.peg.454

14. Tryptophan synthase (indole) (TRPS2), EC 4.2.1.122, 4.2.1.20
   L-Serine + Indole -> H2O + L-Tryptophan  (cytosol)
   Genes: (1185660.4.peg.2623 and 1185660.4.peg.2625) or 1185660.4.peg.4208